Klebsiella pneumoniae AR_0076

Carbohydrate-active enzymes of this genome, by CAZy family (locus or protein name [GenBank protein]).
Taxonomy ID: 573
Lineage: cellular organisms; Bacteria; Pseudomonadati; Pseudomonadota; Gammaproteobacteria; Enterobacterales; Enterobacteriaceae; Klebsiella; complex; Klebsiella pneumoniae
Glycoside Hydrolases (GH) in 67 proteins; GlycosylTransferases (GT) in 40 proteins; Polysaccharide Lyases (PL) in 1 proteins; Carbohydrate Esterases (CE) in 5 proteins; Carbohydrate-Binding Modules (CBM) in 12 proteins

GH1 (8): AM455_03540 [AXZ11886.1]; AM455_10170 [AXZ13076.1]; AM455_03630 [AXZ11903.1]; AM455_05015 [AXZ12153.1]; AM455_02220 [AXZ11639.1]; AM455_06340 [AXZ12391.1]; AM455_15730 [AXZ14090.1]; AM455_02655 [AXZ11719.1]
GH2 (2): AM455_11960 (LacZ) [AXZ13401.1]; AM455_27880 (LacZ) [AXZ16486.1]
GH3 (2): AM455_14410 [AXZ13852.1]; AM455_06380 [AXZ12398.1]
GH4 (7): AM455_13755 [AXZ13729.1]; AM455_13060 [AXZ13600.1]; AM455_11545 [AXZ13323.1]; AM455_24260 [AXZ15603.1]; AM455_24640 [AXZ15676.1]; AM455_21305 [AXZ16126.1]; AM455_22015 [AXZ15212.1]
GH5+CBM35 (1): AM455_03535 [AXZ11885.1]
GH8 (2): AM455_25385 [AXZ15807.1]; AM455_25345 [AXZ15801.1]
GH13 (3): AM455_07445 [AXZ12583.1]; AM455_21295 (TreC) [AXZ15080.1]; AM455_25080 [AXZ15754.1]
GH18 (1): AM455_13925 [AXZ13761.1]
GH23 (6): AM455_04715 [AXZ12095.1]; AM455_08450 [AXZ12761.1]; AM455_07950 [AXZ12672.1]; AM455_01880 [AXZ11574.1]; AM455_22335 [AXZ15272.1]; AM455_20290 [AXZ16117.1]
GH23+CBM50+CBM50 (1): AM455_19085 [AXZ14690.1]
GH24 (2): AM455_07850 [AXZ12653.1]; AM455_04530 [AXZ12060.1]
GH27 (1): AM455_27630 [AXZ16446.1]
GH31 (2): AM455_15705 [AXZ14085.1]; AM455_24630 [AXZ15674.1]
GH32 (2): AM455_17565 [AXZ14412.1]; AM455_02595 [AXZ15948.1]
GH33 (1): AM455_11845 [AXZ13380.1]
GH36 (1): AM455_23640 [AXZ15495.1]
GH37 (2): AM455_08460 (TreA) [AXZ12763.1]; AM455_25455 (TreF) [AXZ15820.1]
GH42 (1): AM455_18010 [AXZ14490.1]
GH43 (1): AM455_19675 [AXZ14791.1]
GH43+CBM91 (2): AM455_01785 [AXZ11558.1]; AM455_21020 [AXZ15030.1]
GH53 (1): AM455_18015 [AXZ14491.1]
GH77 (1): AM455_25910 [AXZ15906.1]
GH102 (1): AM455_03020 [AXZ11788.1]
GH103 (1): AM455_03715 [AXZ11920.1]
GH105 (1): AM455_07615 [AXZ12613.1]
GH108 (1): AM455_13240 [AXZ13632.1]
GH186 (2): AM455_14630 (MdoG) [AXZ13892.1]; AM455_10260 (MdoD) [AXZ13094.1]
GHnc (6): AM455_07255 [AXZ12551.1]; AM455_25090 [AXZ15755.1]; AM455_28825 [AXZ16662.1]; AM455_28140 [AXZ16538.1]; AM455_26905 [AXZ16316.1]; AM455_14455 [AXZ16056.1]
GT2 (10): AM455_06765 [AXZ12466.1]; AM455_04685 [AXZ12089.1]; AM455_14625 [AXZ13891.1]; AM455_24950 [AXZ15728.1]; AM455_25325 (BcsA) [AXZ15797.1]; AM455_25590 [AXZ15843.1]; AM455_24885 [AXZ15717.1]; AM455_24875 [AXZ15715.1]; AM455_21965 (PgaC) [AXZ15203.1]; AM455_25375 (BcsA) [AXZ15806.1]
GT4 (5): AM455_06855 [AXZ12479.1]; AM455_06760 [AXZ12465.1]; AM455_06860 [AXZ12480.1]; AM455_24890 [AXZ15718.1]; AM455_24895 [AXZ15719.1]
GT4+GT4 (1): AM455_06850 [AXZ12478.1]
GT5 (1): AM455_25855 [AXZ15895.1]
GT9 (5): AM455_14025 [AXZ13781.1]; AM455_24900 (RfaQ) [AXZ15720.1]; AM455_24925 [AXZ15723.1]; AM455_24930 [AXZ15724.1]; AM455_24910 (fragment) [AXZ16150.1]
GT19 (1): AM455_19245 [AXZ14711.1]
GT20 (1): AM455_07600 [AXZ12610.1]
GT26 (1): AM455_23155 [AXZ15409.1]
GT28 (1): AM455_19775 (MurG) [AXZ14811.1]
GT30 (1): AM455_24880 [AXZ15716.1]
GT35 (2): AM455_25905 [AXZ15905.1]; AM455_25860 [AXZ15896.1]
GT51 (4): AM455_19405 (MrcB) [AXZ14742.1]; AM455_00740 [AXZ11365.1]; AM455_04885 [AXZ12127.1]; AM455_26005 [AXZ15923.1]
GT56 (1): AM455_23165 [AXZ15411.1]
GT73 (1): AM455_24920 [AXZ15722.1]
GT83 (1): AM455_25605 [AXZ15846.1]
GT119 (2): AM455_19780 [AXZ14812.1]; AM455_16700 [AXZ14256.1]
GT120 (1): AM455_23160 [AXZ15410.1]
GT121 (1): AM455_24915 [AXZ16151.1]
PL22 (1): AM455_02570 [AXZ11703.1]
CE4 (1): AM455_11095 (PuuE) [AXZ13249.1]
CE4+GH153 (1): AM455_21960 [AXZ16129.1]
CE8 (1): AM455_16055 [AXZ14154.1]
CE9 (1): AM455_16530 [AXZ14232.1]
CE11 (1): AM455_19745 (LpxC) [AXZ14805.1]
CBM34+GH13 (1): AM455_18460 [AXZ14576.1]
CBM41+CBM48+GH13 (1): AM455_19425 [AXZ14745.1]
CBM48+GH13 (2): AM455_25845 [AXZ15893.1]; AM455_25840 [AXZ15892.1]
CBM50 (3): AM455_02295 [AXZ11654.1]; AM455_03345 [AXZ11849.1]; AM455_08080 [AXZ12696.1]